One subsystem of AGORA2 Pseudomonas oleovorans MOIL14HWK12, a genome-scale metabolic model of Pseudomonas oleovorans MOIL14HWK12, version 2.01: 4 reactions and 4 genes.
Reactions are grouped by the subsystem they have in other AGORA2 strains.

reaction | equation | compartment | EC | gene rule | PMID
Adenine Phosphoribosyltransferase | Adenine + 5-Phospho-alpha-D-ribose 1-diphosphate -> AMP + Diphosphate | cytoplasm | 2.4.2.7, 2.4.2.8 | g.206609.CDS.1797 | -
Guanine Phosphoribosyltransferase | Guanine + 5-Phospho-alpha-D-ribose 1-diphosphate -> GMP + Diphosphate | cytoplasm | 2.4.2.22, 2.4.2.7, 2.4.2.8 | g.206609.CDS.2759 | -
Hypoxanthine Phosphoribosyltransferase (Hypoxanthine) | Hypoxanthine + 5-Phospho-alpha-D-ribose 1-diphosphate -> IMP + Diphosphate | cytoplasm | 2.4.2.8 | g.206609.CDS.2759 | -
uracil phosphoribosyltransferase | 5-Phospho-alpha-D-ribose 1-diphosphate + uracil -> Diphosphate + UMP | cytoplasm | 2.4.2.9 | g.206609.CDS.3752 and (g.206609.CDS.3752 or g.206609.CDS.2624) | -

Subsystem: Nucleotide salvage pathway